# Lipoic acid metabolism - Rickettsia canadensis CA410
KEGG pathway rcc00785
Organism: Rickettsia canadensis CA410 (Prokaryotes > Bacteria > Alphaproteobacteria > Rickettsia)
Genes are placed on KEGG's reference pathway by orthology. The organism may not use every step.
Class: Metabolism > Metabolism of cofactors and vitamins

Pyruvate oxidation, pyruvate => acetyl-CoA (module M00307, complete in this genome)
1) Pyruvate + Thiamin diphosphate => 2-(alpha-Hydroxyethyl)thiamine diphosphate. Pyruvate + Thiamin diphosphate <=> 2-(alpha-Hydroxyethyl)thiamine diphosphate + CO2 (R00014, EC 1.2.4.1). Catalysed by pyruvate dehydrogenase E1 component subunit alpha: RCA_01420; pyruvate dehydrogenase E1 component subunit beta: RCA_01425.
2) 2-(alpha-Hydroxyethyl)thiamine diphosphate + Enzyme N6-(lipoyl)lysine <=> [Dihydrolipoyllysine-residue acetyltransferase] S-acetyldihydrolipoyllysine + Thiamin diphosphate (R03270, EC 1.2.4.1). Catalysed by pyruvate dehydrogenase E1 component subunit alpha: RCA_01420; pyruvate dehydrogenase E1 component subunit beta: RCA_01425.
3) [Dihydrolipoyllysine-residue acetyltransferase] S-acetyldihydrolipoyllysine => Acetyl-CoA + Enzyme N6-(dihydrolipoyl)lysine. Acetyl-CoA + Enzyme N6-(dihydrolipoyl)lysine <=> CoA + [Dihydrolipoyllysine-residue acetyltransferase] S-acetyldihydrolipoyllysine (R02569, EC 2.3.1.12). Catalysed by pyruvate dehydrogenase E2 component (dihydrolipoyllysine-residue acetyltransferase): RCA_02515.
- Alternative to steps 1-3: Pyruvate => Acetyl-CoA. Pyruvate + CoA + NAD+ <=> Acetyl-CoA + CO2 + NADH + H+ (R00209, EC 1.2.1.104). Catalysed by pyruvate dehydrogenase E1 component subunit alpha: RCA_01420; pyruvate dehydrogenase E1 component subunit beta: RCA_01425; dihydrolipoyl dehydrogenase: RCA_02335, RCA_04750; pyruvate dehydrogenase E2 component (dihydrolipoyllysine-residue acetyltransferase): RCA_02515.
4) Enzyme N6-(dihydrolipoyl)lysine <=> Enzyme N6-(lipoyl)lysine. Enzyme N6-(dihydrolipoyl)lysine + NAD+ <=> Enzyme N6-(lipoyl)lysine + NADH + H+ (R07618, EC 1.8.1.4). Catalysed by dihydrolipoyl dehydrogenase: RCA_02335, RCA_04750.

Lipoic acid biosynthesis, plants and bacteria, octanoyl-ACP => dihydrolipoyl-E2/H (module M00881, complete in this genome)
1) Octanoyl-[acp] => [Lipoyl-carrier protein E2]-N6-octanoyl-L-lysine. Octanoyl-[acp] + Lipoyl-carrier protein E2 <=> [Lipoyl-carrier protein E2]-N6-octanoyl-L-lysine + Acyl-carrier protein (R12427, EC 2.3.1.181). Catalysed by lipoyl(octanoyl) transferase: RCA_05215.
2) [Lipoyl-carrier protein E2]-N6-octanoyl-L-lysine => Enzyme N6-(dihydrolipoyl)lysine. [Lipoyl-carrier protein E2]-N6-octanoyl-L-lysine + [Fe-S] cluster scaffold protein carrying a [4Fe-4S]2+ cluster + 2 S-Adenosyl-L-methionine + 2 Reduced [2Fe-2S] ferredoxin + 8 H+ <=> Enzyme N6-(dihydrolipoyl)lysine + [Fe-S] cluster scaffold protein + 2 Hydrogen sulfide + 4 Fe2+ + 2 L-Methionine + 2 5'-Deoxyadenosine + 2 Oxidized [2Fe-2S] ferredoxin (R12423, EC 2.8.1.8). Catalysed by lipoyl synthase: RCA_04410.
3) From the substrate of step 1: Octanoyl-[acp] => [Glycine cleavage system H]-N6-octanoyl-L-lysine. Octanoyl-[acp] + Glycine cleavage system H <=> [Glycine cleavage system H]-N6-octanoyl-L-lysine + Acyl-carrier protein (R12428, EC 2.3.1.181). Catalysed by lipoyl(octanoyl) transferase: RCA_05215.
4) [Glycine cleavage system H]-N6-octanoyl-L-lysine => Dihydrolipoylprotein. [Glycine cleavage system H]-N6-octanoyl-L-lysine + [Fe-S] cluster scaffold protein carrying a [4Fe-4S]2+ cluster + 2 S-Adenosyl-L-methionine + 2 Reduced [2Fe-2S] ferredoxin + 8 H+ <=> Dihydrolipoylprotein + [Fe-S] cluster scaffold protein + 2 Hydrogen sulfide + 4 Fe2+ + 2 L-Methionine + 2 5'-Deoxyadenosine + 2 Oxidized [2Fe-2S] ferredoxin (R12424, EC 2.8.1.8). Catalysed by lipoyl synthase: RCA_04410.

Further reactions
- Dihydrolipoylprotein <=> Lipoylprotein. Dihydrolipoylprotein + NAD+ <=> Lipoylprotein + NADH + H+ (R03815, EC 1.8.1.4). Catalysed by dihydrolipoyl dehydrogenase: RCA_02335, RCA_04750.
- 2-Oxoglutarate + Thiamin diphosphate => 3-Carboxy-1-hydroxypropyl-ThPP. 2-Oxoglutarate + Thiamin diphosphate <=> 3-Carboxy-1-hydroxypropyl-ThPP + CO2 (R00621, EC 1.2.4.2). Catalysed by 2-oxoglutarate dehydrogenase E1 component: sucA (RCA_00910).
- 3-Carboxy-1-hydroxypropyl-ThPP + Enzyme N6-(lipoyl)lysine <=> [Dihydrolipoyllysine-residue succinyltransferase] S-succinyldihydrolipoyllysine + Thiamin diphosphate (R03316, EC 1.2.4.2). Catalysed by 2-oxoglutarate dehydrogenase E1 component: sucA.
- [Dihydrolipoyllysine-residue succinyltransferase] S-glutaryldihydrolipoyllysine => Enzyme N6-(dihydrolipoyl)lysine + Glutaryl-CoA. Glutaryl-CoA + Enzyme N6-(dihydrolipoyl)lysine <=> CoA + [Dihydrolipoyllysine-residue succinyltransferase] S-glutaryldihydrolipoyllysine (R02571, EC 2.3.1.61). Catalysed by 2-oxoglutarate dehydrogenase E2 component (dihydrolipoamide succinyltransferase): RCA_00915.
- [Dihydrolipoyllysine-residue succinyltransferase] S-succinyldihydrolipoyllysine => Succinyl-CoA + Enzyme N6-(dihydrolipoyl)lysine. Succinyl-CoA + Enzyme N6-(dihydrolipoyl)lysine <=> CoA + [Dihydrolipoyllysine-residue succinyltransferase] S-succinyldihydrolipoyllysine (R02570, EC 2.3.1.61). Catalysed by 2-oxoglutarate dehydrogenase E2 component (dihydrolipoamide succinyltransferase): RCA_00915.

Modules complete in this genome
- Pyruvate oxidation, pyruvate => acetyl-CoA (M00307)
- Lipoic acid biosynthesis, plants and bacteria, octanoyl-ACP => dihydrolipoyl-E2/H (M00881)
